Folate biosynthesis in unclassified Oscillibacter (metagenomic species pangenome msp_0841)
Subsystem of Gut microbiome atlas model msp_0841, a genome-scale metabolic model of unclassified Oscillibacter (metagenomic species pangenome msp_0841). It holds 13 reactions.
The model file names no subsystems; reactions are grouped by the subsystem or pathway that their identifiers have in BiGG, VMH, KEGG or MetaCyc, so a group may be only a fragment of its pathway.

1. GTP 7,8-8,9-dihydrolase, EC 3.5.4.16
   H2O + GTP => Formamidopyrimidine nucleoside triphosphate  (cytosol)

2. Formamidopyrimidine nucleoside triphosphate 7,8-8,9-dihydrolase, EC 3.5.4.16
   H2O + Formamidopyrimidine nucleoside triphosphate <=> Formate + H+ + 2,5-Diaminopyrimidine nucleoside triphosphate  (cytosol)

3. GTP 7,8-8,9-dihydrolase, EC 3.5.4.16, 6.-.-.-
   2,5-Diaminopyrimidine nucleoside triphosphate <=> 2,5-Diamino-6-(5'-triphosphoryl-3',4'-trihydroxy-2'-oxopentyl)- amino-4-oxopyrimidine  (cytosol)

4. 2-Amino-4-hydroxy-6-(erythro-1,2,3-trihydroxypropyl), EC 3.5.4.16
   2,5-Diamino-6-(5'-triphosphoryl-3',4'-trihydroxy-2'-oxopentyl)- amino-4-oxopyrimidine => H2O + 7,8-Dihydroneopterin 3'-triphosphate  (cytosol)

5. 2-Amino-4-hydroxy-6-(erythro-1,2,3-trihydroxypropyl), EC 3.1.3.1
   3 H2O + 7,8-Dihydroneopterin 3'-triphosphate => 3 Phosphate + 3 H+ + Dihydroneopterin  (cytosol)

6. 2-Amino-4-hydroxy-6-(D-erythro-1,2,3-trihydroxypropyl)-7,8-, EC 4.1.2.25
   Dihydroneopterin <=> Glycolaldehyde + 6-hydroxymethyl dihydropterin  (cytosol)

7. 2-Amino-4-hydroxy-6-hydroxymethyl-7,8-dihydropteridine:4-, EC 2.5.1.15
   ABEE + 6-hydroxymethyl dihydropterin => H2O + Dihydropteroate  (cytosol)

8. 7,8-dihydropteroate:L-glutamate ligase (ADP-forming), EC 6.3.2.12, 6.3.2.17
   ATP + L-Glutamate + Dihydropteroate => ADP + Phosphate + H+ + Dihydrofolate  (cytosol)

9. ATP:2-amino-4-hydroxy-6-hydroxymethyl-7,8-dihydropteridine, EC 2.7.6.3
   ATP + 6-hydroxymethyl dihydropterin => AMP + 2-Amino-4-hydroxy-6-hydroxymethyl-7-8-dihydropteridinediphosphate  (cytosol)

10. 2-Amino-4-hydroxy-6-hydroxymethyl-7,8-dihydropteridine-, EC 2.5.1.15
   ABEE + 2-Amino-4-hydroxy-6-hydroxymethyl-7-8-dihydropteridinediphosphate => PPi + Dihydropteroate  (cytosol)

11. chorismate:L-glutamine aminotransferase, EC 2.6.1.85
   L-Glutamine + Chorismate => L-Glutamate + ADC  (cytosol)

12. Tetrahydrofolate:L-glutamate gamma-ligase (ADP-forming), EC 6.3.2.17
   ATP + L-Glutamate + Tetrahydrofolate => ADP + Phosphate + H+ + THF-L-glutamate  (cytosol)

13. 4-amino-4-deoxychorismate pyruvate-lyase, EC 4.1.3.38
   ADC => Pyruvate + H+ + ABEE  (cytosol)